EMBL GEMs Olleya marilimosa CAM030: Carbohydrates and related molecules
Organism: Olleya marilimosa CAM030
3 reactions and 2 genes.
The model file names no subsystems; reactions are grouped by the subsystem or pathway that their identifiers have in BiGG, VMH, KEGG or MetaCyc, so a group may be only a fragment of its pathway.

- L-Arabinose + H+ + Nicotinamide adenine dinucleotide phosphate - reduced ⇌ Nicotinamide adenine dinucleotide phosphate + L Arabinitol in the cytosol. Arabinose reductase (EC 1.1.1.2, 1.1.1.21), encoded by M890_RS0107170.
- H2O + Formamide → Formate + Ammonium in the cytosol. FORAMD (EC 3.5.1.49), no gene assigned.
- Beta D glucose 6 phosphate ⇌ Beta D Glucose 1 phosphate in the cytosol. B phosphoglucomutase (EC 5.4.2.6), encoded by pgmB.